# Cell cycle organisation > mitosis and meiosis > meiotic recombination > meiotic double strand break initiation

Organism: Lotus japonicus
Source: MapMan bin assignment (PLAZA 5.0)

Cell cycle organisation > mitosis and meiosis > meiotic recombination > meiotic double strand break initiation > meiotic topoisomerase-VI complex (6):
LjContig00312_ERROPOS870357g0025239, LjContig00081g0000365, Lj1g0014471, Lj2g0009690, LjContig00312_ERROPOS870357g0003049, Lj2g0026051

Cell cycle organisation > mitosis and meiosis > meiotic recombination > meiotic double strand break initiation > accessory protein (PRD1/MEI1) (1):
- Lj6g0020014

Cell cycle organisation > mitosis and meiosis > meiotic recombination > meiotic double strand break initiation > accessory protein (PRD2/MEI4) (1):
Lj4g0021787

Cell cycle organisation > mitosis and meiosis > meiotic recombination > meiotic double strand break initiation > accessory protein (PRD3/PAIR1) (1):
Lj3g0021061

Cell cycle organisation > mitosis and meiosis > meiotic recombination > meiotic double strand break initiation > accessory protein (DFO) (1):
Lj6g0005890

Identifier: 13.3.5.2
Parent bin: Cell cycle organisation > mitosis and meiosis > meiotic recombination
Child terms with annotated genes: Cell cycle organisation > mitosis and meiosis > meiotic recombination > meiotic double strand break initiation > meiotic topoisomerase-VI complex (6); Cell cycle organisation > mitosis and meiosis > meiotic recombination > meiotic double strand break initiation > accessory protein (PRD1/MEI1) (1); Cell cycle organisation > mitosis and meiosis > meiotic recombination > meiotic double strand break initiation > accessory protein (PRD2/MEI4) (1); Cell cycle organisation > mitosis and meiosis > meiotic recombination > meiotic double strand break initiation > accessory protein (PRD3/PAIR1) (1); Cell cycle organisation > mitosis and meiosis > meiotic recombination > meiotic double strand break initiation > accessory protein (DFO) (1)
